KLF10: predicted functional interactions
Reactome functional interaction network. Organism: Homo sapiens.

KLF10 has a predicted functional interaction (classifier score) with CDK2 (0.90), CDK6 (0.89), FOXP3 (0.91), KAT2B (0.89).